Organism: Zea mays

Inferred computationally, by protein orthology, from the curated rice pathway; names of forms and residue numbers follow that pathway's proteins.

Steps in order:

(1) Ent-kaurene oxidase
ent-kaur-16-ene + O2 + NADPH + H+ -> H2O + NADP+ + ent-kaur-16-en-19-ol
Location: cytosol
Where:
  ent-kaur-16-ene = ent-kaurene
Next: step 2

(2) ent-kaur-16-en-19-ol+NADPH+H++O2->ent-kaur-16-en-19-al+NADP++H2O
ent-kaur-16-en-19-ol + NADPH + H+ + O2 -> ent-kaur-16-en-19-al + NADP+ + H2O
Location: cytosol
Next: step 3

(3) ent-kaur-16-en-19-al+NADPH+H++O2->ent-kaurenoate+NADP++H2O
ent-kaur-16-en-19-al + NADPH + H+ + O2 -> ent-kaurenoate + NADP+ + H2O
Location: cytosol
Catalyst: Ent-kaurene oxidase [endoplasmic reticulum membrane], ent-kaurene oxidase activity (EC 1.14.14.86)
Where:
  ent-kaurenoate = ent-kaur-16-en-19-oic acid
  Ent-kaurene oxidase = any of Homologues of ent-kaurene oxidase
  Homologues of ent-kaurene oxidase = any of LOC103638615, LOC100274015
Next: step 4

(4) Ent-kaurenoic acid oxidase
ent-kaurenoate + O2 + NADPH + H+ -> ent-7-alpha-hydroxykaurenoate + H2O + NADP+
Location: cytosol
Catalyst: Homologues of Ent-kaurenoic acid oxidase (LOC_OS06G02019.1), ent-kaurenoic acid monooxygenase activity (EC 1.14.14.107)
Where:
  ent-7-alpha-hydroxykaurenoate = ent-7alpha-hydroxykaur-16-en-19-oic acid
  Homologues of Ent-kaurenoic acid oxidase (LOC_OS06G02019.1) = any of CYP88A1, LOC103639316
Next: step 5

(5) ent-7-alpha-hydroxykaurenoate+NADPH+H++O2->GA12-aldehyde+NADP++H2O
ent-7-alpha-hydroxykaurenoate + NADPH + H+ + O2 -> GA12-aldehyde + NADP+ + H2O
Location: cytosol
Catalyst: Homologues of Ent-kaurenoic acid oxidase (LOC_OS06G02019.1), obsolete ent-7-alpha-hydroxykaurenoate oxidase activity
Where:
  GA12-aldehyde = gibberellin A12 aldehyde
Next: step 6

(6) GA12-aldehyde+NADPH+O2->GA12+NADP++H2O
GA12-aldehyde + NADPH + H+ + O2 -> GA12 + NADP+ + H2O
Location: cytosol
Catalyst: Homologues of Ent-kaurenoic acid oxidase (LOC_OS06G02019.1), obsolete gibberellin 12-aldehyde oxidase activity
Where:
  GA12 = gibberellin A12

Participating genes (4): CYP88A1, LOC100274015, LOC103638615, LOC103639316

These steps make up the pathway: GA12 biosynthesis
Plant Reactome R-ZMA-1119557; GO: gibberellin 12 biosynthetic process (GO:0033470)

Part of: Hormone signaling, transport, and metabolism